A KEGG organism pathway
Organism: Thermobaculum terrenum (Prokaryotes > Bacteria > Chloroflexota > Thermobaculum)
The steps and any description are KEGG's general ones. This genome's genes are matched to them by orthology.

[Genes]
- Tter_0055: enolase [K01689; EC 4.2.1.11]
- Tter_1789: Polyribonucleotide nucleotidyltransferase [K00962; EC 2.7.7.8]
- Tter_1920: ATP-dependent DNA helicase, RecQ family [K03654; EC 5.6.2.4]
- Tter_1339: transcription termination factor Rho [K03628]
- Tter_1558: RNA binding metal dependent phosphohydrolase [K18682; EC 3.1.-.-]
- Tter_0796: beta-lactamase domain protein [K12574; EC 3.1.-.-]
- Tter_1750: chaperone protein DnaK [K04043]
- Tter_0563: chaperonin GroEL [K04077; EC 5.6.1.7]
- Tter_2470: chaperonin Cpn60/TCP-1 [K04077; EC 5.6.1.7]
- Tter_2857: polynucleotide adenylyltransferase/metal dependent phosphohydrolase [K00974; EC 2.7.7.72, 3.1.3.-, 3.1.4.-]

The pathway described above: RNA degradation - Thermobaculum terrenum
KEGG pathway ttr03018
Class: Genetic Information Processing > Folding, sorting and degradation

The correct processing, quality control and turnover of cellular RNA molecules are critical to many aspects in the expression of genetic information. In eukaryotes, two major pathways of mRNA decay exist and both pathways are initiated by poly(A) shortening of the mRNA. In the 5' to 3' pathway, this is followed by decapping which then permits the 5' to 3' exonucleolytic degradation of transcripts. In the 3' to 5' pathway, the exosome, a large multisubunit complex, plays a key role. The exosome exists in archaeal cells, too. In bacteria, endoribonuclease E, a key enzyme involved in RNA decay and processing, organizes a protein complex called degradosome. RNase E or R interacts with the phosphate-dependent exoribonuclease polynucleotide phosphorylase, DEAD-box helicases, and additional factors in the RNA-degrading complex.
